Nucleotide Salvage Pathway in Lactobacillus shenzhenensis LY 73
Subsystem of EMBL GEMs Lactobacillus shenzhenensis LY 73, a genome-scale metabolic model of Lactobacillus shenzhenensis LY 73. It holds 85 reactions and 43 genes.
The model file names no subsystems; reactions are grouped by the subsystem or pathway that their identifiers have in BiGG, VMH, KEGG or MetaCyc, so a group may be only a fragment of its pathway.

1. 2',3'-cyclic-nucleotide phosphodiesterase (UMP) (periplasm) (23PDE2pp), EC 3.1.4.16
   2',3'-Cyclic UMP + H2O -> 3'-UMP + H+  (periplasm)
   Genes: WP_022528175.1

2. 3'-nucleotidase (UMP) (periplasm) (3NTD2pp), EC 3.1.3.6
   3'-UMP + H2O -> Phosphate + Uridine  (periplasm)
   Genes: WP_022528175.1

3. 2',3'-cyclic-nucleotide phosphodiesterase (CMP) (periplasm) (23PDE4pp), EC 3.1.4.16
   2',3'-Cyclic CMP + H2O -> 3'-cmp + H+  (periplasm)
   Genes: WP_022528175.1

4. 3'-nucleotidase (CMP) (periplasm) (3NTD4pp), EC 3.1.3.6
   3'-cmp + H2O -> Cytidine + Phosphate  (periplasm)
   Genes: WP_022528175.1

5. 2',3'-cyclic-nucleotide phosphodiesterase (AMP) (periplasm) (23PDE7pp), EC 3.1.4.16
   2',3'-Cyclic AMP + H2O -> 3'-AMP + H+  (periplasm)
   Genes: WP_022528175.1

6. 3'-nucleotidase (AMP) (periplasm) (3NTD7pp), EC 3.1.3.6
   3'-AMP + H2O -> Adenosine + Phosphate  (periplasm)
   Genes: WP_022528175.1

7. 2',3'-cyclic-nucleotide phosphodiesterase (GMP) (periplasm) (23PDE9pp), EC 3.1.4.16
   2',3'-Cyclic GMP + H2O -> 3'-GMP + H+  (periplasm)
   Genes: WP_022528175.1

8. 3'-nucleotidase (GMP) (periplasm) (3NTD9pp), EC 3.1.3.6
   3'-GMP + H2O -> Guanosine + Phosphate  (periplasm)
   Genes: WP_022528175.1

9. Adenylate kinase (ADK1), EC 2.7.4.3
   AMP + ATP <-> 2 ADP  (cytosol)
   Genes: WP_022528430.1

10. Adenylate cyclase (ADNCYC), EC 4.6.1.1
   ATP -> CAMP + Diphosphate  (cytosol)
   Genes: WP_081701281.1

11. 3',5'-cyclic-nucleotide phosphodiesterase (PDE1), EC 3.1.4.53
   CAMP + H2O -> AMP + H+  (cytosol)
   Genes: WP_040535878.1

12. ATP amine hydrolysis (spontaneous) (ATPHs), EC 3.5.4.18
   ATP + H+ + H2O -> ITP + Ammonium  (cytosol)
   Genes: none (spontaneous)

13. Nucleoside-triphosphatase (ITP) (NTP10), EC 3.6.1.5
   H2O + ITP -> H+ + IDP + Phosphate  (cytosol)
   Genes: WP_022529255.1 or WP_022529698.1

14. Nucleoside triphosphate pyrophosphorylase (itp) (NTPP9), EC 3.6.1.8
   H2O + ITP -> H+ + IMP + Diphosphate  (cytosol)
   Genes: WP_022529120.1

15. 5'-nucleotidase (IMP) (NTD11), EC 3.1.3.5
   H2O + IMP -> Inosine + Phosphate  (cytosol)
   Genes: WP_081701191.1

16. Inosine hydrolase (INSH), EC 3.2.2.8
   H2O + Inosine -> Hypoxanthine + D-Ribose  (cytosol)
   Genes: WP_022529728.1

17. Hypoxanthine phosphoribosyltransferase (Hypoxanthine) (HXPRT), EC 2.4.2.8
   Hypoxanthine + 5-Phospho-alpha-D-ribose 1-diphosphate -> IMP + Diphosphate  (cytosol)
   Genes: WP_022530815.1

18. Purine-nucleoside phosphorylase (Inosine) (PUNP5), EC 2.4.2.15
   Inosine + Phosphate <-> Hypoxanthine + Alpha-D-Ribose 1-phosphate  (cytosol)
   Genes: WP_022530965.1

19. Purine-nucleoside phosphorylase (Deoxyinosine) (PUNP6), EC 2.4.2.4
   Deoxyinosine + Phosphate <-> 2-Deoxy-D-ribose 1-phosphate + Hypoxanthine  (cytosol)
   Genes: WP_022530965.1

20. Deoxyuridine phosphorylase (DURIPP), EC 2.4.2.4
   Deoxyuridine + Phosphate <-> 2-Deoxy-D-ribose 1-phosphate + Uracil  (cytosol)
   Genes: WP_040536075.1

21. Purine-nucleoside phosphorylase (Deoxyadenosine) (PUNP2), EC 2.4.2.1
   Deoxyadenosine + Phosphate <-> 2-Deoxy-D-ribose 1-phosphate + Adenine  (cytosol)
   Genes: WP_022530965.1

22. Purine-nucleoside phosphorylase (Deoxyguanosine) (PUNP4), EC 2.4.2.4
   Deoxyguanosine + Phosphate <-> 2-Deoxy-D-ribose 1-phosphate + Guanine  (cytosol)
   Genes: WP_022530965.1

23. Thymidine phosphorylase (TMDPP), EC 2.4.2.4
   Phosphate + Thymidine <-> 2-Deoxy-D-ribose 1-phosphate + Thymine  (cytosol)
   Genes: WP_040536075.1

24. Guanine deaminase (GUAD), EC 3.5.4.3
   Guanine + H+ + H2O -> Ammonium + Xanthine  (cytosol)
   Genes: WP_040534307.1

25. Purine-nucleoside phosphorylase (Xanthosine) (PUNP7), EC 2.4.2.1
   Phosphate + Xanthosine <-> Alpha-D-Ribose 1-phosphate + Xanthine  (cytosol)
   Genes: WP_022530965.1

26. Purine-nucleoside phosphorylase (Adenosine) (PUNP1), EC 2.4.2.1
   Adenosine + Phosphate <-> Adenine + Alpha-D-Ribose 1-phosphate  (cytosol)
   Genes: WP_022530965.1

27. Adenine deaminase (ADD), EC 3.5.4.2
   Adenine + H+ + H2O -> Hypoxanthine + Ammonium  (cytosol)
   Genes: WP_022529722.1

28. Adenine phosphoribosyltransferase (ADPT), EC 2.4.2.8
   Adenine + 5-Phospho-alpha-D-ribose 1-diphosphate -> AMP + Diphosphate  (cytosol)
   Genes: WP_022528385.1 or WP_022530312.1

29. Purine-nucleoside phosphorylase (Guanosine) (PUNP3), EC 2.4.2.15
   Guanosine + Phosphate <-> Guanine + Alpha-D-Ribose 1-phosphate  (cytosol)
   Genes: WP_022530965.1

30. Guanine phosphoribosyltransferase (GUAPRT), EC 2.4.2.8
   Guanine + 5-Phospho-alpha-D-ribose 1-diphosphate -> GMP + Diphosphate  (cytosol)
   Genes: WP_022528385.1 or WP_022530815.1

31. Guanylate kinase (GMP:ATP) (GK1), EC 2.7.4.8
   ATP + GMP <-> ADP + GDP  (cytosol)
   Genes: WP_022528446.1 or WP_040535160.1 or WP_040536010.1

32. 5'-nucleotidase (GMP) (NTD9), EC 3.1.3.5
   GMP + H2O -> Guanosine + Phosphate  (cytosol)
   Genes: WP_022528175.1 or WP_081701191.1

33. Pyrimidine-nucleoside phosphorylase (uracil) (PYNP2r), EC 2.4.2.3
   Phosphate + Uridine <-> Alpha-D-Ribose 1-phosphate + Uracil  (cytosol)
   Genes: WP_040536075.1

34. Uracil phosphoribosyltransferase (UPPRT), EC 2.4.2.9
   5-Phospho-alpha-D-ribose 1-diphosphate + Uracil -> Diphosphate + UMP  (cytosol)
   Genes: WP_022528274.1 or WP_040534122.1

35. 5'-nucleotidase (UMP) (NTD2), EC 3.1.3.5
   H2O + UMP -> Phosphate + Uridine  (cytosol)
   Genes: WP_022528175.1 or WP_022528966.1 or WP_081701191.1

36. Uridine kinase  ATPUridine (URIK1), EC 2.7.1.48
   ATP + Uridine -> ADP + H+ + UMP  (cytosol)
   Genes: WP_051999872.1

37. UMP kinase (UMPK), EC 2.7.4.4
   ATP + UMP <-> ADP + UDP  (cytosol)
   Genes: WP_022530230.1 or WP_040534188.1

38. Uridine kinase (GTP:Uridine) (URIK2), EC 2.7.1.48
   GTP + Uridine -> GDP + H+ + UMP  (cytosol)
   Genes: WP_051999872.1

39. Xanthine phosphoribosyltransferase (XPPT), EC 2.4.2.8
   5-Phospho-alpha-D-ribose 1-diphosphate + Xanthine -> Diphosphate + Xanthosine 5'-phosphate  (cytosol)
   Genes: WP_022530312.1 or WP_022530492.1

40. 5'-nucleotidase (XMP) (NTD10), EC 3.1.3.5
   H2O + Xanthosine 5'-phosphate -> Phosphate + Xanthosine  (cytosol)
   Genes: WP_022528175.1 or WP_081701191.1

41. Xanthosine hydrolase (XTSNH), EC 3.2.2.1
   H2O + Xanthosine -> D-Ribose + Xanthine  (cytosol)
   Genes: WP_022529728.1

42. Cytosine deaminase (CSND), EC 3.5.4.1
   Cytosine + H+ + H2O -> Ammonium + Uracil  (cytosol)
   Genes: WP_040534596.1

43. Cytidylate kinase (CMP) (CYTK1), EC 2.7.4.25
   ATP + CMP <-> ADP + CDP  (cytosol)
   Genes: WP_040534188.1

44. Pyruvate kinase(4) (PYK4), EC 2.7.1.40
   CDP + H+ + Phosphoenolpyruvate -> CTP + Pyruvate  (cytosol)
   Genes: WP_022530982.1

45. Nucleoside-triphosphatase (CTP) (NTP5), EC 3.6.1.5
   CTP + H2O -> CDP + H+ + Phosphate  (cytosol)
   Genes: WP_022529255.1 or WP_022529698.1

46. Ribonucleoside-diphosphate reductase (CDP) (RNDR3), EC 1.17.4.1
   CDP + Reduced thioredoxin -> DCDP + H2O + Oxidized thioredoxin  (cytosol)
   Genes: WP_022530450.1 and WP_022530452.1

47. Cytidylate kinase (dCMP) (CYTK2), EC 2.7.4.25
   ATP + DCMP <-> ADP + DCDP  (cytosol)
   Genes: WP_040534188.1

48. Nucleoside-diphosphate kinase (ATP:dCDP) (NDPK7), EC 2.7.4.6
   ATP + DCDP <-> ADP + DCTP  (cytosol)

49. Nucleoside triphosphate pyrophosphorylase (dctp) (NTPP3), EC 3.6.1.65
   DCTP + H2O -> DCMP + H+ + Diphosphate  (cytosol)
   Genes: WP_040536429.1

50. 5'-nucleotidase (dCMP) (NTD3), EC 3.1.3.89
   DCMP + H2O -> Deoxycytidine + Phosphate  (cytosol)
   Genes: WP_022528175.1

51. Deoxycytidine deaminase (DCYTD), EC 3.5.4.5
   Deoxycytidine + H+ + H2O -> Deoxyuridine + Ammonium  (cytosol)
   Genes: WP_040534417.1

52. Deoxyuridine kinase (ATP:Deoxyuridine) (DURIK1), EC 2.7.1.21
   ATP + Deoxyuridine -> ADP + DUMP + H+  (cytosol)
   Genes: WP_040534121.1

53. 5'-nucleotidase (dUMP) (NTD1), EC 3.1.3.89
   DUMP + H2O -> Deoxyuridine + Phosphate  (cytosol)
   Genes: WP_022528175.1 or WP_022528966.1

54. Thymidylate synthase (TMDS), EC 2.1.1.45
   DUMP + 5,10-Methylenetetrahydrofolate -> 7,8-Dihydrofolate + DTMP  (cytosol)
   Genes: WP_040534365.1

55. DTMP kinase (DTMPK), EC 2.7.4.9
   ATP + DTMP <-> ADP + DTDP  (cytosol)
   Genes: WP_022528681.1

56. Nucleoside-diphosphate kinase (ATP:dTDP) (NDPK4), EC 2.7.4.6
   ATP + DTDP <-> ADP + DTTP  (cytosol)

57. 5'-nucleotidase (dTMP) (NTD5), EC 3.1.3.89
   DTMP + H2O -> Phosphate + Thymidine  (cytosol)
   Genes: WP_022528175.1 or WP_022528966.1

58. Thymidine kinase (ATP:thymidine) (TMDK1), EC 2.7.1.21
   ATP + Thymidine -> ADP + DTMP + H+  (cytosol)
   Genes: WP_040534121.1

59. Uridylate kinase (dUMP) (URIDK2r), EC 2.7.4.9
   ATP + DUMP <-> ADP + DUDP  (cytosol)
   Genes: WP_022528681.1 or WP_022530230.1 or WP_040534188.1

60. Nucleoside triphosphate pyrophosphorylase (ctp) (NTPP4), EC 3.6.1.8
   CTP + H2O -> CMP + H+ + Diphosphate  (cytosol)
   Genes: WP_040536429.1

61. Ribonucleoside triphosphate reductase  CTP (RNTR3), EC 1.17.4.2
   CTP + Reduced thioredoxin -> DCTP + H2O + Oxidized thioredoxin  (cytosol)
   Genes: WP_022527980.1 or WP_022529057.1

62. Deoxyguanylate kinase (dGMP:ATP) (DGK1), EC 2.7.4.8
   ATP + DGMP <-> ADP + DGDP  (cytosol)
   Genes: WP_022528446.1 or WP_040535160.1 or WP_040536010.1

63. GTP amine hydrolysis (spontaneous) (GTPHs)
   GTP + H+ + H2O -> Ammonium + XTP  (cytosol)
   Genes: none (spontaneous)

64. Nucleoside triphosphate pyrophosphorylase (xtp) (NTPP11), EC 3.6.1.66
   H2O + XTP -> H+ + Diphosphate + Xanthosine 5'-phosphate  (cytosol)
   Genes: WP_022529120.1

65. Nicotinate-nucleotide adenylyltransferase (NNATr), EC 2.7.7.18
   ATP + H+ + Nicotinate D-ribonucleotide <-> Deamino-NAD+ + Diphosphate  (cytosol)
   Genes: WP_022529180.1

66. 5'-nucleotidase (CMP) (NTD4), EC 3.1.3.91
   CMP + H2O -> Cytidine + Phosphate  (cytosol)
   Genes: WP_022528175.1 or WP_081701191.1

67. Cytidine deaminase (CYTD), EC 3.5.4.5
   Cytidine + H+ + H2O -> Ammonium + Uridine  (cytosol)
   Genes: WP_040534417.1

68. ATP:cytidine 5'-phosphotransferase (CYTDK1), EC 2.7.1.48
   ATP + Cytidine -> ADP + CMP + H+  (cytosol)
   Genes: WP_051999872.1

69. Cytidine kinase (GTP) (CYTDK2), EC 2.7.1.48
   Cytidine + GTP -> CMP + GDP + H+  (cytosol)
   Genes: WP_051999872.1

70. 5'-nucleotidase (AMP) (NTD7), EC 3.1.3.5
   AMP + H2O -> Adenosine + Phosphate  (cytosol)
   Genes: WP_022528175.1 or WP_081701191.1

71. Adenosine deaminase (ADA), EC 3.5.4.4
   Adenosine + H+ + H2O -> Inosine + Ammonium  (cytosol)
   Genes: WP_022530021.1

72. Adenosine kinase (ADNK1), EC 2.7.1.74
   Adenosine + ATP -> ADP + AMP + H+  (cytosol)
   Genes: WP_040534212.1

73. 5'-nucleotidase (dGMP) (NTD8), EC 3.1.3.89
   DGMP + H2O -> Deoxyguanosine + Phosphate  (cytosol)
   Genes: WP_022528175.1

74. Nucleoside-triphosphatase (GTP) (NTP3), EC 3.6.5.6
   GTP + H2O -> GDP + H+ + Phosphate  (cytosol)
   Genes: WP_022529255.1 or WP_022529698.1

75. Pyruvate kinase(2) (PYK2), EC 2.7.1.40
   H+ + Phosphoenolpyruvate + UDP -> Pyruvate + UTP  (cytosol)
   Genes: WP_022530982.1

76. Ribonucleoside triphosphate reductase  UTP (RNTR4), EC 1.17.4.2
   Reduced thioredoxin + UTP -> DUTP + H2O + Oxidized thioredoxin  (cytosol)
   Genes: WP_022527980.1 or WP_022529057.1

77. DUTP diphosphatase (DUTPDP), EC 3.6.1.23
   DUTP + H2O -> DUMP + H+ + Diphosphate  (cytosol)
   Genes: WP_022530677.1 or WP_040534577.1

78. Pyruvate kinase(3) (PYK3), EC 2.7.1.40
   GDP + H+ + Phosphoenolpyruvate -> GTP + Pyruvate  (cytosol)
   Genes: WP_022530982.1

79. Ribonucleoside-diphosphate reductase (GDP) (RNDR2), EC 1.17.4.1
   GDP + Reduced thioredoxin -> DGDP + H2O + Oxidized thioredoxin  (cytosol)
   Genes: WP_022530450.1 and WP_022530452.1

80. Ribonucleoside triphosphate reductase  ATP (RNTR1), EC 1.17.4.2
   ATP + Reduced thioredoxin -> DATP + H2O + Oxidized thioredoxin  (cytosol)
   Genes: WP_022527980.1 or WP_022529057.1

81. Nucleoside triphosphate pyrophosphorylase (datp) (NTPP5), EC 3.6.1.19
   DATP + H2O -> DAMP + H+ + Diphosphate  (cytosol)
   Genes: WP_040536429.1

82. Deoxyadenylate kinase (DADK), EC 2.7.4.3
   ATP + DAMP <-> ADP + DADP  (cytosol)
   Genes: WP_022528202.1 or WP_022528430.1

83. 5'-nucleotidase (dAMP) (NTD6), EC 3.1.3.89
   DAMP + H2O -> Deoxyadenosine + Phosphate  (cytosol)
   Genes: WP_022528175.1

84. Deoxyadenosine deaminase (DADA), EC 3.5.4.4
   Deoxyadenosine + H+ + H2O -> Deoxyinosine + Ammonium  (cytosol)
   Genes: WP_022530021.1

85. Ribonucleoside triphosphate reductase  GTP (RNTR2), EC 1.17.4.2
   GTP + Reduced thioredoxin -> DGTP + H2O + Oxidized thioredoxin  (cytosol)
   Genes: WP_022527980.1 or WP_022529057.1